Organism: Colwellia psychrerythraea 34H. Proteins placed by automatic annotation (unreviewed entries).

Member: 5-amino-6-(D-ribitylamino)uracil--L-tyrosine 4-hydroxyphenyl transferase (EC 2.5.1.147); 7,8-didemethyl-8-hydroxy-5-deazariboflavin synthase (EC 4.3.1.32). Genes: CPS_4048 (Q47WW6)
  5-amino-6-(D-ribitylamino)uracil + L-tyrosine + S-adenosyl-L-methionine = 5-amino-5-(4-hydroxybenzyl)-6-(D-ribitylimino)-5,6-dihydrouracil + 2-iminoacetate + 5'-deoxyadenosine + L-methionine + H(+) [RHEA:55200]
  5-amino-5-(4-hydroxybenzyl)-6-(D-ribitylimino)-5,6-dihydrouracil + S-adenosyl-L-methionine = 7,8-didemethyl-8-hydroxy-5-deazariboflavin + 5'-deoxyadenosine + L-methionine + NH4(+) + H(+) [RHEA:55204]
Member: 7,8-didemethyl-8-hydroxy-5-deazariboflavin synthase (EC 4.3.1.32). Genes: CPS_4049 (Q47WW5)
  5-amino-5-(4-hydroxybenzyl)-6-(D-ribitylimino)-5,6-dihydrouracil + S-adenosyl-L-methionine = 7,8-didemethyl-8-hydroxy-5-deazariboflavin + 5'-deoxyadenosine + L-methionine + NH4(+) + H(+) [RHEA:55204]

Pathway: coenzyme F0 biosynthesis (cofactor biosynthesis) in Colwellia psychrerythraea 34H.
